A KEGG organism pathway
Organism: Candidatus Profftella armatura DC (Prokaryotes > Bacteria > Betaproteobacteria > Profftella)
The steps and any description are KEGG's general ones. This genome's genes are matched to them by orthology.
Only part of this genome's gene assignments is listed here.

Reactions:
  Oxaloacetate => (S)-Malate. (S)-Malate + NAD+ <=> Oxaloacetate + NADH + H+ (R00342, EC 1.1.1.37). Catalysed by malate dehydrogenase: mdh (SSDC_00395).
  (S)-Malate <=> Pyruvate + CO2. (S)-Malate + NADP+ <=> Pyruvate + CO2 + NADPH + H+ (R00216, EC 1.1.1.40). Catalysed by malate dehydrogenase (oxaloacetate-decarboxylating)(NADP+): maeB (SSDC_01390).

Name of this pathway: Carbon fixation in photosynthetic organisms - Candidatus Profftella armatura DC
KEGG pathway ssdc00710
Class: Metabolism > Energy metabolism
